A KEGG organism pathway
Organism: Pseudomonas solani Sm006 (Prokaryotes > Bacteria > other Gammaproteobacteria > Pseudomonas)
The steps and any description are KEGG's general ones. This genome's genes are matched to them by orthology.

Interactions and regulation (reference wiring, genes placed by orthology):
* Key: -> activation, -| inhibition, => induced expression, =| repressed expression, --- binding, -+- dissociation, ..> indirect effect, -/- lost interaction, ... state change.
* C18G peptide -> phoQ
* phoQ -> phoP
* Polymyxin B (INN)/Colistin (INN) -> parS
* parS -> parR
* lasB -| LL-37
* PSm6_37160 [cpxR] => amiB_1; mucD; dsbA; ppiA
* mexA group (mexA, PSm6_13150 [acrA], PSm6_33130 [acrA], PSm6_57940 [acrA]) --- mexB group (mexB, PSm6_13140 [acrB], PSm6_33120 [acrB], PSm6_57930 [acrB])
* the complex of mexA group + mexB group --- PSm6_14920 [tolC]/PSm6_48270 [tolC]
* lpxA -> KDO2-lipid A

Genes:
* lpxA (PSm6_07350): acyl-[acyl-carrier-protein]--UDP-N-acetylglucosam ine O-acyltransferase [K00677; EC 2.3.1.129]
* lasB (PSm6_16360): elastase [K01399; EC 3.4.24.26]
* amiB_1 (PSm6_14630): N-acetylmuramoyl-L-alanine amidase [K01448; EC 3.5.1.28]
* PSm6_13150: hemolysin D [K03585]
* mexA (PSm6_28290): multidrug resistance protein MexA [K03585]
* PSm6_33130: resistance-nodulation-cell division (RND) efflux membrane fusion protein [K03585]
* PSm6_57940: MexH family multidrug efflux RND transporter periplasmic adaptor subunit [K03585]
* dsbA (PSm6_21110): thiol:disulfide interchange protein DsbA [K03673; EC 1.8.4.15]
* PSm6_53270: phosphoethanolamine--lipid A transferase EptA [K03760; EC 2.7.8.43]
* ppiA (PSm6_36170): peptidyl-prolyl cis-trans isomerase A [K03767; EC 5.2.1.8]
* mucD (PSm6_05090): serine protease MucD [K04771; EC 3.4.21.107]
* phoQ (PSm6_04190): two-component sensor histidine kinase [K07637; EC 2.7.13.3]
* phoP (PSm6_04200): two-component system, OmpR family, response regulator PhoP [K07660]
* PSm6_37160: two-component system, OmpR family, response regulator CpxR [K07662]
* PSm6_14920: channel protein TolC [K12340]
* PSm6_48270: hypothetical protein [K12340]
* PSm6_06870: hypothetical protein [K14205; EC 2.3.2.3]
* parS (PSm6_01730): two-component sensor histidine kinase [K18072; EC 2.7.13.3]
* parR (PSm6_01720): two-component system, OmpR family, response regulator ParR [K18073]
* PSm6_13140: multidrug efflux RND transporter permease subunit [K18138]
* mexB (PSm6_28280): multidrug resistance protein MexB [K18138]
* PSm6_33120: MexW\/MexI family multidrug efflux RND transporter permease subunit [K18138]
* PSm6_57930: acriflavin resistance protein [K18138]

This pathway is Cationic antimicrobial peptide (CAMP) resistance - Pseudomonas solani Sm006.
KEGG pathway psoa01503
Class: Human Diseases > Drug resistance: antimicrobial

Cationic antimicrobial peptides (CAMPs) play an important role in host defense against microbial infection and are key components of the innate immune response. These are found among all classes of life ranging from prokaryotes to humans. In addition to the natural peptides, thousands of synthetic variants have been produced. CAMPs weaken the integrity of the bacterial inner and outer membranes and subsequently kill bacterial cells. On the other hand, bacteria have developed a number of mechanisms against CAMPs. These resistance mechanisms include decreased affinity to CAMPs by substitution of anionic cell surface constituents with cationic molecules; biosynthesis and crosslinking of cell envelope components; external trapping mechanisms that bind or neutralize the CAMPs by direct secretion of proteins, or the release of CAMPs binding molecules from the host cell surface; membrane efflux pumps; and production of peptidases.
